# Protein homeostasis > ubiquitin-proteasome system > ubiquitin-fold protein conjugation > ubiquitin conjugation (ubiquitylation) > ubiquitin-ligase E3 activities > RING-domain E3 ligase activities > RING-HC-class E3 ligase

Organism: Triticum aestivum
Source: MapMan bin assignment (PLAZA 5.0)

Genes assigned to this bin (114):
- LOC101290657 (E3 ubiquitin-protein ligase AIRP2)
- LOC123043842 (E3 ubiquitin-protein ligase AIRP2)
- LOC123043942 (E3 ubiquitin-protein ligase SP1)
- LOC123044305 (E3 ubiquitin-protein ligase AIRP2)
- LOC123046041 (E3 ubiquitin-protein ligase RMA1H1)
- LOC123047232 (E3 ubiquitin-protein ligase AIRP2)
- LOC123047442 (E3 ubiquitin-protein ligase AIRP2)
- LOC123049675 (probable E3 ubiquitin-protein ligase XBOS33)
- LOC123051712 (E3 ubiquitin-protein ligase AIRP2)
- LOC123051813 (E3 ubiquitin-protein ligase SP1)
- LOC123053920 (E3 ubiquitin-protein ligase RMA1H1)
- LOC123055241 (E3 ubiquitin-protein ligase AIRP2)
- LOC123059812 (uncharacterized LOC123059812)
- LOC123062483 (uncharacterized LOC123062483)
- LOC123062643 (E3 ubiquitin-protein ligase BRE1-like 1)
- LOC123062807 (E3 ubiquitin-protein ligase AIRP2)
- LOC123062990 (E3 ubiquitin-protein ligase RGLG2)
- LOC123063337 (E3 ubiquitin-protein ligase BRE1-like 2)
- LOC123063525 (E3 ubiquitin-protein ligase RGLG3)
- LOC123063526 (E3 ubiquitin-protein ligase RGLG3)
- LOC123063717 (E3 ubiquitin-protein ligase XB3)
- LOC123065712 (E3 ubiquitin-protein ligase RNF185)
- LOC123071287 (uncharacterized LOC123071287)
- LOC123071466 (E3 ubiquitin-protein ligase BRE1-like 1)
- LOC123071878 (E3 ubiquitin-protein ligase RGLG2)
- LOC123072319 (E3 ubiquitin-protein ligase BRE1-like 2)
- LOC123072627 (E3 ubiquitin-protein ligase RGLG3)
- LOC123072628 (E3 ubiquitin-protein ligase RGLG3)
- LOC123072865 (E3 ubiquitin-protein ligase XB3)
- LOC123074790 (E3 ubiquitin-protein ligase RNF185-like)
- LOC123079631 (uncharacterized LOC123079631)
- LOC123079802 (E3 ubiquitin-protein ligase BRE1-like 1)
- LOC123079992 (E3 ubiquitin-protein ligase AIRP2)
- LOC123080185 (E3 ubiquitin-protein ligase RGLG2)
- LOC123080550 (E3 ubiquitin-protein ligase BRE1-like 2)
- LOC123080578 (E3 ubiquitin-protein ligase BRE1-like 2)
- LOC123080812 (E3 ubiquitin-protein ligase RGLG3)
- LOC123080813 (E3 ubiquitin-protein ligase RGLG3)
- LOC123081028 (E3 ubiquitin-protein ligase XB3)
- LOC123084729 (E3 ubiquitin-protein ligase SPL2)
- LOC123085038 (uncharacterized LOC123085038)
- LOC123085446 (E3 ubiquitin-protein ligase XB3)
- LOC123087300 (E3 ubiquitin-protein ligase RNF5)
- LOC123088244 (probable E3 ubiquitin-protein ligase XBOS36)
- LOC123090649 (E3 ubiquitin-protein ligase RNF185)
- LOC123092600 (E3 ubiquitin-protein ligase XB3)
- LOC123093014 (uncharacterized LOC123093014)
- LOC123093365 (E3 ubiquitin-protein ligase SPL2)
- LOC123095670 (E3 ubiquitin-protein ligase RNF5)
- LOC123097906 (E3 ubiquitin-protein ligase XB3)
- LOC123098293 (uncharacterized LOC123098293)
- LOC123098638 (E3 ubiquitin-protein ligase SPL2)
- LOC123101976 (E3 ubiquitin-protein ligase RNF5-like)
- LOC123102722 (E3 ubiquitin-protein ligase RGLG5)
- LOC123104853 (E3 ubiquitin-protein ligase XB3)
- LOC123104869 (E3 ubiquitin-protein ligase RGLG5)
- LOC123106536 (E3 ubiquitin-protein ligase RMA2)
- LOC123110090 (E3 ubiquitin-protein ligase RNF5)
- LOC123111441 (probable E3 ubiquitin-protein ligase XBOS34)
- LOC123113154 (E3 ubiquitin-protein ligase RGLG1)
- LOC123115673 (E3 ubiquitin-protein ligase RMA2)
- LOC123119092 (E3 ubiquitin-protein ligase RNF5)
- LOC123119521 (E3 ubiquitin-protein ligase AIRP2-like)
- LOC123119993 (E3 ubiquitin-protein ligase RGLG5)
- LOC123122673 (E3 ubiquitin-protein ligase RGLG2)
- LOC123122972 (E3 ubiquitin-protein ligase AIRP2)
- LOC123124017 (probable E3 ubiquitin-protein ligase XBOS33)
- LOC123124325 (E3 ubiquitin-protein ligase RMA2)
- LOC123126700 (uncharacterized LOC123126700)
- LOC123127837 (E3 ubiquitin-protein ligase RMA1H1)
- LOC123127950 (E3 ubiquitin-protein ligase BRE1-like 1)
- LOC123128728 (probable E3 ubiquitin-protein ligase XBOS32)
- LOC123134274 (E3 ubiquitin-protein ligase RMA1H1)
- LOC123137680 (E3 ubiquitin-protein ligase BRE1-like 1)
- LOC123138991 (probable E3 ubiquitin-protein ligase XBOS32)
- LOC123144931 (E3 ubiquitin-protein ligase RMA1H1)
- LOC123145047 (E3 ubiquitin-protein ligase BRE1-like 1)
- LOC123145859 (probable E3 ubiquitin-protein ligase XBOS32)
- LOC123147114 (uncharacterized LOC123147114)
- LOC123148236 (E3 ubiquitin-protein ligase RGLG2)
- LOC123148237 (E3 ubiquitin-protein ligase RGLG5)
- LOC123150935 (E3 ubiquitin-protein ligase RGLG4)
- LOC123150961 (probable E3 ubiquitin-protein ligase XBOS35)
- LOC123151313 (probable E3 ubiquitin-protein ligase XBOS36)
- LOC123157037 (E3 ubiquitin-protein ligase RGLG3-like)
- LOC123157038 (E3 ubiquitin-protein ligase RGLG5)
- LOC123157366 (E3 ubiquitin-protein ligase RGLG4)
- LOC123159034 (probable E3 ubiquitin-protein ligase XBOS35)
- LOC123165462 (E3 ubiquitin-protein ligase RGLG4)
- LOC123165512 (E3 ubiquitin-protein ligase RGLG3)
- LOC123165513 (E3 ubiquitin-protein ligase RGLG5)
- LOC123165676 (uncharacterized LOC123165676)
- LOC123166316 (probable E3 ubiquitin-protein ligase XBOS35)
- LOC123167998 (probable E3 ubiquitin-protein ligase XBOS36)
- LOC123179987 (E3 ubiquitin-protein ligase XB3)
- LOC123180415 (probable E3 ubiquitin-protein ligase XBOS34)
- LOC123180943 (E3 ubiquitin-protein ligase AIRP2)
- LOC123181223 (E3 ubiquitin-protein ligase AIRP2)
- LOC123181370 (probable E3 ubiquitin-protein ligase XBOS33)
- LOC123181511 (uncharacterized LOC123181511)
- LOC123186609 (E3 ubiquitin-protein ligase AIRP2)
- LOC123187090 (E3 ubiquitin-protein ligase XB3)
- LOC123187627 (E3 ubiquitin-protein ligase AIRP2)
- LOC123187712 (E3 ubiquitin-protein ligase SP1)
- LOC123189813 (E3 ubiquitin-protein ligase RMA1H1)
- LOC123191070 (probable E3 ubiquitin-protein ligase XBOS34)
- LOC543024 (E3 ubiquitin-protein ligase RGLG2)
- TraesCS1A03G0530000
- TraesCS1B03G0842400
- TraesCS1D03G0704800
- TraesCS3D03G1024500
- TraesCS3D03G1024600
- TraesCS5B03G0295300
- TraesCS7B03G0540900

Identifier: 19.2.2.1.4.3.2
Parent bin: Protein homeostasis > ubiquitin-proteasome system > ubiquitin-fold protein conjugation > ubiquitin conjugation (ubiquitylation) > ubiquitin-ligase E3 activities > RING-domain E3 ligase activities
